Organism: Aspergillus tubingensis CBS 134.48. Proteins placed by automatic annotation (unreviewed entries).

Sub-pathway: D-glucuronate from myo-inositol
Step 1 of 1: inositol oxygenase (EC 1.13.99.1). Genes: ASPTUDRAFT_121506 (A0A1L9N3T6)
  myo-inositol + O2 = D-glucuronate + H2O + H(+) [RHEA:23696]

Pathway: myo-inositol degradation into D-glucuronate (polyol metabolism) in Aspergillus tubingensis CBS 134.48.
